Organism: Porphyromonas gingivalis W83. Proteins placed by automatic annotation (unreviewed entries).

Sub-pathway: UMP from uridine
Step 1 of 1: uridine/cytidine kinase (EC 2.7.1.48). Genes: udk (PG_1781, Q7MTZ5)
  uridine + ATP = UMP + ADP + H(+) [RHEA:16825]
  cytidine + ATP = CMP + ADP + H(+) [RHEA:24674]

Pathway: UMP biosynthesis via salvage pathway (pyrimidine metabolism) in Porphyromonas gingivalis W83.
